# Polyketide sugar unit biosynthesis - Xanthomonas axonopodis Xac29-1
KEGG pathway xao00523
Organism: Xanthomonas axonopodis Xac29-1 (Prokaryotes > Bacteria > other Gammaproteobacteria > Xanthomonas)
Derived from the reference map by orthology, which does not show that the pathway is active here.
Class: Metabolism > Metabolism of terpenoids and polyketides

[dTDP-L-Rha biosynthesis, Glc-1P => dTDP-L-Rha (module M00793, complete in this genome)]
1) D-Glucose 1-phosphate => dTDP-glucose. dTTP + D-Glucose 1-phosphate <=> Diphosphate + dTDP-glucose (R02328, EC 2.7.7.24). Catalysed by glucose-1-phosphate thymidylyltransferase: XAC29_18245.
2) dTDP-glucose => dTDP-4-oxo-6-deoxy-D-glucose. dTDP-glucose <=> dTDP-4-oxo-6-deoxy-D-glucose + H2O (R06513, EC 4.2.1.46). Catalysed by dTDP-glucose 4,6-dehydratase: XAC29_18250.
3) dTDP-4-oxo-6-deoxy-D-glucose <=> dTDP-4-dehydro-beta-L-rhamnose (R06514, EC 5.1.3.13). Catalysed by dTDP-4-dehydrorhamnose 3,5-epimerase: XAC29_18240.
4) dTDP-4-dehydro-beta-L-rhamnose => dTDP-L-rhamnose. dTDP-L-rhamnose + NADP+ <=> dTDP-4-dehydro-beta-L-rhamnose + NADPH + H+ (R02777, EC 1.1.1.133). Catalysed by dTDP-4-dehydrorhamnose reductase: XAC29_18235.

[Compounds on the reference map, across all species]
D-Glucose 1-phosphate; dTDP-4-dehydro-beta-L-rhamnose; dTDP-glucose; dTDP-6-deoxy-beta-L-talose; dTDP-L-rhamnose; dTDP-4-amino-4,6-dideoxy-D-glucose; dTDP-D-glucuronate; dTDP-3,4-dioxo-2,6-dideoxy-D-glucose; dTDP-D-fucose; dTDP-4-dimethylamino-4,6-dideoxy-5-C-methyl-D-allose; dTDP-4-oxo-5-C-methyl-L-rhamnose; dTDP-4-amino-4,6-dideoxy-5-C-methyl-D-allose; dTDP-4-oxo-6-deoxy-D-glucose; dTDP-3-oxo-6-deoxy-D-glucose; dTDP-3-oxo-4,6-dideoxy-D-glucose; dTDP-3-amino-3,4,6-trideoxy-D-glucose; dTDP-D-desosamine; dTDP-6-deoxy-D-allose; dTDP-3-methyl-4-oxo-2,6-dideoxy-L-allose; dTDP-L-mycarose; Maltol; dTDP-L-megosamine; dTDP-L-olivose; dTDP-L-oleandrose; dTDP-4-oxo-2,6-dideoxy-D-glucose; dTDP-3-amino-3,6-dideoxy-D-glucose; dTDP-4-oxo-6-deoxy-D-allose; dTDP-4-oxo-2,6-dideoxy-L-mannose; dTDP-4-oxo-2,6-dideoxy-D-allose; dTDP-D-mycaminose; dTDP-3-amino-2,3,6-trideoxy-4-keto-D-glucose; dTDP-5-dimethyl-L-lyxose; dTDP-3-oxo-2,6-dideoxy-D-glucose; dTDP-2,6-dideoxy-D-kanosamine; dTDP-D-angolosamine; dTDP-4-oxo-2,3,6-trideoxy-D-glucose; dTDP-4-amino-2,3,4,6-tetradeoxy-D-glucose; dTDP-D-forosamine; dTDP-3-methyl-4-oxo-2,6-dideoxy-D-glucose; dTDP-3-amino-3,6-dideoxy-alpha-D-galactopyranose; dTDP-3-dimethylamino-3,6-dideoxy-alpha-D-galactopyranose; dTDP-3-dehydro-6-deoxy-alpha-D-galactopyranose; dTDP-3-acetamido-3,6-dideoxy-alpha-D-galactopyranose; dTDP-alpha-D-fucofuranose; dTDP-3-O-methyl-4-oxo-2,6-dideoxy-L-mannose; dTDP-3-N,N-dimethylamino-2,3,6-trideoxy-4-keto-D-glucose; dTDP-3-N,N-dimethylamino-4-oxo-2,3,6-trideoxy-L-allose; dTDP-4-hydroxyamino-4,6-dideoxy-alpha-D-glucose; dTDP-4-deoxy-4-thio-alpha-D-digitoxose; dTDP-3-O-methyl-beta-L-rhamnose; dTDP-4-oxo-alpha-D-xylose; dTDP-4-oxo-2-deoxy-alpha-D-pentos-2-ene; dTDP-4-oxo-2-deoxy-beta-L-xylose; dTDP-4-amino-2,4-dideoxy-beta-L-xylose; dTDP-4-methylamino-2,4-dideoxy-beta-L-xylose; dTDP-4-ethylamino-3-O-methyl-2,4-dideoxy-L-threo-pentopyranose; dTDP-3-methyl-4-oxo-alpha-D-ribopyranose; dTDP-madurosamine

[Modules complete in this genome]
dTDP-L-Rha biosynthesis, Glc-1P => dTDP-L-Rha (M00793)

[Related pathways]
Novobiocin biosynthesis; Amino sugar and nucleotide sugar metabolism; Streptomycin biosynthesis
